# O-Antigen nucleotide sugar biosynthesis - Methylobacter arcticus
KEGG pathway maac00541
Organism: Methylobacter arcticus (Prokaryotes > Bacteria > other Gammaproteobacteria > Methylobacter)
Projected from a reference pathway through KEGG orthologs, so not all of it need apply to this organism.
Only part of this genome's gene assignments is listed here.
Class: Metabolism > Glycan biosynthesis and metabolism

Reactions:
N-Acetyl-alpha-D-glucosamine 1-phosphate => UDP-N-acetyl-alpha-D-glucosamine. UTP + N-Acetyl-alpha-D-glucosamine 1-phosphate <=> Diphosphate + UDP-N-acetyl-alpha-D-glucosamine (R00416, EC 2.7.7.23). Catalysed by bifunctional UDP-N-acetylglucosamine pyrophosphorylase / glucosamine-1-phosphate N-acetyltransferase: glmU (ABXJ76_18395).
